Organism: Zea mays
Source: MapMan bin assignment (MapMan store resource 537)

3-ketoacyl-CoA synthase (29):
LOC100285592 LOC100281789 LOC103626218 LOC103633519 LOC100501899 LOC100281878 LOC100283095 LOC103638222 LOC100286157 LOC103655094 LOC103630762 LOC100382314 LOC103631752 LOC100191907 LOC100279934 LOC100191621 LOC100283031 LOC100501504 LOC100285225 LOC100281769 LOC100382638 LOC100272813 LOC103640425 LOC542018 LOC100282655
LOC103639429 LOC100191595 LOC100286138 LOC100191738

Subgroup 2 (4):
- LOC103643861 (elongation of fatty acids protein 3-like)
- LOC109944360 (elongation of fatty acids protein 3-like)
- Zm00001d015874
- LOC100281858 (uncharacterized LOC100281858)

MapMan bin: Lipid metabolism > fatty acid metabolism > endoplasmic reticulum-localized fatty acid elongase (FAE) system > fatty acid elongation complex > condensing enzyme activities
Identifier: 5.1.6.1.1
Parent bin: Lipid metabolism > fatty acid metabolism > endoplasmic reticulum-localized fatty acid elongase (FAE) system > fatty acid elongation complex
Child terms with annotated genes: Lipid metabolism > fatty acid metabolism > endoplasmic reticulum-localized fatty acid elongase (FAE) system > fatty acid elongation complex > condensing enzyme activities > 3-ketoacyl-CoA synthase (KCS) (29); Lipid metabolism > fatty acid metabolism > endoplasmic reticulum-localized fatty acid elongase (FAE) system > fatty acid elongation complex > condensing enzyme activities > condensing enzyme (ELO) (4)
